# Cyanoamino acid metabolism - Marinomonas primoryensis
KEGG pathway mpri00460
Organism: Marinomonas primoryensis (Prokaryotes > Bacteria > other Gammaproteobacteria > Marinomonas)
The steps and any description are KEGG's general ones. This genome's genes are matched to them by orthology.
Class: Metabolism > Metabolism of other amino acids

Reactions:
* L-Asparagine => L-Aspartate. L-Asparagine + H2O <=> L-Aspartate + Ammonia (R00485, EC 3.5.1.1). Catalysed by L-asparaginase: MP3633_3533.
* Dhurrin => (S)-4-Hydroxymandelonitrile. Dhurrin + H2O <=> (S)-4-Hydroxymandelonitrile + beta-D-Glucose (R10035, EC 3.2.1.21). Catalysed by beta-glucosidase: MP3633_3649.
* Glycine <=> L-Serine. 5,10-Methylenetetrahydrofolate + Glycine + H2O <=> Tetrahydrofolate + L-Serine (R00945, EC 2.1.2.1). Catalysed by glycine hydroxymethyltransferase: glyA (MP3633_2052).
* Prunasin => Mandelonitrile. Prunasin + H2O <=> Mandelonitrile + D-Glucose (R02558, EC 3.2.1.21). Catalysed by beta-glucosidase: MP3633_3649.
* Amygdalin => Prunasin. Prunasin + D-Glucose <=> Amygdalin + H2O (R02985, EC 3.2.1.21). Catalysed by beta-glucosidase: MP3633_3649.
* Lotaustralin => (2R)-2-Hydroxy-2-methylbutanenitrile. Lotaustralin + H2O <=> (2R)-2-Hydroxy-2-methylbutanenitrile + beta-D-Glucose (R10039, EC 3.2.1.21). Catalysed by beta-glucosidase: MP3633_3649.
* Linamarin => Acetone cyanohydrin. Linamarin + H2O <=> Acetone cyanohydrin + beta-D-Glucose (R10040, EC 3.2.1.21). Catalysed by beta-glucosidase: MP3633_3649.
